5-methoxycarbonylmethyl-2-thiouridine-tRNA biosynthesis in Penicillium digitatum PHI26

Class: tRNA modification. Proteins placed by automatic annotation (unreviewed entries).

Member: molybdopterin synthase sulfurtransferase (EC 2.8.1.11); molybdopterin-synthase adenylyltransferase (EC 2.7.7.80). Genes: uba4 (PDIG_48490, K9FT69)
  [molybdopterin-synthase sulfur-carrier protein]-C-terminal Gly-Gly-AMP + S-sulfanyl-L-cysteinyl-[cysteine desulfurase] + AH2 = [molybdopterin-synthase sulfur-carrier protein]-C-terminal-Gly-aminoethanethioate + L-cysteinyl-[cysteine desulfurase] + A + AMP + 2 H(+) [RHEA:48612]
  [molybdopterin-synthase sulfur-carrier protein]-C-terminal Gly-Gly + ATP + H(+) = [molybdopterin-synthase sulfur-carrier protein]-C-terminal Gly-Gly-AMP + diphosphate [RHEA:43616]
Member: tRNA carboxymethyluridine synthase (EC 2.3.1.311). Genes: PDIG_34650 (K9FWQ2)
  uridine(34) in tRNA + acetyl-CoA + S-adenosyl-L-methionine + H2O = 5-(carboxymethyl)uridine(34) in tRNA + 5'-deoxyadenosine + L-methionine + CoA + 2 H(+) [RHEA:61020]
Other members. Genes: NCS6 (PDIG_51890, K9FPX7), URM1 (PDIG_46840, K9FSD2), PDIG_45420 (K9FUJ9), PDIG_26160 (K9G0K6), NCS2 (PDIG_24790, K9G2P0), PDIG_46830 (K9GB04), PDIG_04600 (K9GWJ5), PDIG_01550 (K9GYI1)
